Organism: Aerococcus agrisoli. Proteins placed by automatic annotation (unreviewed entries).

Sub-pathway: phosphatidylglycerol from CDP-diacylglycerol
Step 1 of 2: CDP-diacylglycerol--glycerol-3-phosphate 1-phosphatidyltransferase (EC 2.7.8.5). Genes: pgsA (EF384_02660, A0A3N4GER0)
  a CDP-1,2-diacyl-sn-glycerol + sn-glycerol 3-phosphate = a 1,2-diacyl-sn-glycero-3-phospho-(1'-sn-glycero-3'-phosphate) + CMP + H(+) [RHEA:12593]

Pathway: phosphatidylglycerol biosynthesis (phospholipid metabolism) in Aerococcus agrisoli.
